Pyruvate oxidation in Petroclostridium X23

Genome GCF_030013905.1 (Clostridia); 8 of 10 orthologous groups present.

- AcoB, Pyruvate/2-oxoglutarate/acetoin dehydrogenase complex, dehydrogenase (E1) component, beta subunit (COG0022; EC 1.2.4.1): QKW49_RS12895 (WP_282867972.1, 823 aa), QKW49_RS14380 (WP_282863351.1, 820 aa), QKW49_RS14430 (WP_282863359.1, 323 aa)
  N(6)-[(R)-lipoyl]-L-lysyl-[protein] + pyruvate + H(+) = N(6)-[(R)-S(8)-acetyldihydrolipoyl]-L-lysyl-[protein] + CO2
- AceF, Pyruvate/2-oxoglutarate dehydrogenase complex, dihydrolipoamide acyltransferase (E2) component (COG0508; EC 2.3.1.12): QKW49_RS12905 (WP_282867974.1, 456 aa), QKW49_RS14390 (WP_282863353.1, 399 aa), QKW49_RS14420 (WP_282863357.1, 437 aa)
  N(6)-[(R)-dihydrolipoyl]-L-lysyl-[protein] + acetyl-CoA = N(6)-[(R)-S(8)-acetyldihydrolipoyl]-L-lysyl-[protein] + CoA
- PorA, Pyruvate:ferredoxin oxidoreductase or related 2-oxoacid:ferredoxin oxidoreductase, alpha subunit (COG0674; EC 1.2.7.1): QKW49_RS02350 (WP_282865988.1, 354 aa), QKW49_RS17625 (WP_282863970.1, 1176 aa), QKW49_RS22485 (WP_282864874.1, 1175 aa)
  2 oxidized [2Fe-2S]-[ferredoxin] + pyruvate + CoA = 2 reduced [2Fe-2S]-[ferredoxin] + acetyl-CoA + CO2 + H(+)
- PorB, Pyruvate:ferredoxin oxidoreductase or related 2-oxoacid:ferredoxin oxidoreductase, beta subunit (COG1013; EC 1.2.7.1): QKW49_RS02345 (WP_282865987.1, 244 aa), QKW49_RS17625 (WP_282863970.1, 1176 aa), QKW49_RS22485 (WP_282864874.1, 1175 aa)
  2 oxidized [2Fe-2S]-[ferredoxin] + pyruvate + CoA = 2 reduced [2Fe-2S]-[ferredoxin] + acetyl-CoA + CO2 + H(+)
- PorG, Pyruvate:ferredoxin oxidoreductase or related 2-oxoacid:ferredoxin oxidoreductase, gamma subunit (COG1014; EC 1.2.7.1): QKW49_RS01675 (WP_282865863.1, 191 aa), QKW49_RS02340 (WP_282865986.1, 178 aa), QKW49_RS06205 (WP_282866687.1, 196 aa), QKW49_RS17625 (WP_282863970.1, 1176 aa), QKW49_RS22485 (WP_282864874.1, 1175 aa)
  2 oxidized [2Fe-2S]-[ferredoxin] + pyruvate + CoA = 2 reduced [2Fe-2S]-[ferredoxin] + acetyl-CoA + CO2 + H(+)
- AcoA, TPP-dependent pyruvate or acetoin dehydrogenase subunit alpha (COG1071; EC 1.2.4.1): QKW49_RS12895 (WP_282867972.1, 823 aa), QKW49_RS14380 (WP_282863351.1, 820 aa), QKW49_RS14435 (WP_282868152.1, 329 aa)
  N(6)-[(R)-lipoyl]-L-lysyl-[protein] + pyruvate + H(+) = N(6)-[(R)-S(8)-acetyldihydrolipoyl]-L-lysyl-[protein] + CO2
- PorD, Pyruvate:ferredoxin oxidoreductase or related 2-oxoacid:ferredoxin oxidoreductase, delta subunit (COG1144; EC 1.2.7.1): QKW49_RS20105 (WP_282864424.1, 246 aa), QKW49_RS22485 (WP_282864874.1, 1175 aa)
  2 oxidized [2Fe-2S]-[ferredoxin] + pyruvate + CoA = 2 reduced [2Fe-2S]-[ferredoxin] + acetyl-CoA + CO2 + H(+)
- PflD, Pyruvate-formate lyase (COG1882; EC 2.3.1.54): QKW49_RS01800 (WP_282865888.1, 739 aa), QKW49_RS07575 (WP_282866934.1, 742 aa), QKW49_RS15455 (WP_282863574.1, 744 aa), QKW49_RS19985 (WP_282864399.1, 803 aa), QKW49_RS24995 (WP_282865350.1, 789 aa)
  formate + acetyl-CoA = pyruvate + CoA
Not found in this genome: AceE (COG2609), PDC1 (COG3961)
